(R)-pantothenate biosynthesis in Pseudonocardia sediminis

Class: Cofactor biosynthesis. Proteins placed by automatic annotation (unreviewed entries).

Sub-pathway: (R)-pantoate from 3-methyl-2-oxobutanoate
Step 1 of 2: 3-methyl-2-oxobutanoate hydroxymethyltransferase (EC 2.1.2.11). Genes: panB (EV383_3932, A0A4Q7UYK7)
  (6R)-5,10-methylene-5,6,7,8-tetrahydrofolate + 3-methyl-2-oxobutanoate + H2O = 2-dehydropantoate + (6S)-5,6,7,8-tetrahydrofolate [RHEA:11824]

Sub-pathway: beta-alanine from L-aspartate
Step 1 of 1: aspartate 1-decarboxylase (EC 4.1.1.11). Genes: panD (EV383_5787, A0A4Q7V415)
  L-aspartate + H(+) = beta-alanine + CO2 [RHEA:19497]

Sub-pathway: (R)-pantothenate from (R)-pantoate and beta-alanine
Step 1 of 1: pantoate--beta-alanine ligase (AMP-forming) (EC 6.3.2.1). Genes: panC (EV383_5788, A0A4Q7V370)
  (R)-pantoate + beta-alanine + ATP = (R)-pantothenate + AMP + diphosphate + H(+) [RHEA:10912]
